# Multi-process regulation > calcium-dependent signalling > CBL-CIPK calcium sensor and kinase complex > CBL-dependent protein kinase (CIPK)

Organism: Marchantia polymorpha
Source: MapMan bin assignment (MapMan store resource 538)

Genes assigned to this bin (2):
- mapoly0005s0039
- mapoly0025s0017

Identifier: 27.8.6.2
Parent bin: Multi-process regulation > calcium-dependent signalling > CBL-CIPK calcium sensor and kinase complex
